Heme O biosynthesis in Brevibacillus laterosporus

Class: Porphyrin-containing compound metabolism. Proteins placed by automatic annotation (unreviewed entries).

Sub-pathway: heme O from protoheme
Step 1 of 1: heme o synthase (EC 2.5.1.141). Genes: ctaB (EEL30_03070, A0A502IG61), ctaB (EEL30_18285, A0A518VAQ6)
  heme b + (2E,6E)-farnesyl diphosphate + H2O = Fe(II)-heme o + diphosphate [RHEA:28070]
